Organism: Helobdella robusta. Proteins placed by automatic annotation (unreviewed entries).

Sub-pathway: CTP from UDP
Step 2 of 2: CTP synthase (glutamine hydrolyzing) (EC 6.3.4.2). Genes: 20195429 (T1EFS7)
  UTP + L-glutamine + ATP + H2O = CTP + L-glutamate + ADP + phosphate + 2 H(+) [RHEA:26426]

Pathway: CTP biosynthesis via de novo pathway (pyrimidine metabolism) in Helobdella robusta.
